Lipid metabolism > glycerolipid biosynthesis > phosphatidylethanolamine > extramitochondrial phosphatidylserine decarboxylation pathway
Digitaria exilis, MapMan bin assignment (PLAZA 5.0)

Identifier: 5.2.4.2
Parent bin: Lipid metabolism > glycerolipid biosynthesis > phosphatidylethanolamine
Child terms with annotated genes: Lipid metabolism > glycerolipid biosynthesis > phosphatidylethanolamine > extramitochondrial phosphatidylserine decarboxylation pathway > phosphatidylserine decarboxylase (2)

Lipid metabolism > glycerolipid biosynthesis > phosphatidylethanolamine > extramitochondrial phosphatidylserine decarboxylation pathway > phosphatidylserine decarboxylase (2):
Dexi5A01G0039460, Dexi5B01G0039130
